MapMan bin: Photosynthesis > calvin cycle > fructose-1,6-bisphosphatase
Species: Secale cereale
Database: MapMan bin assignment (PLAZA 5.0)
Identifier: 1.2.6
Parent bin: Photosynthesis > calvin cycle

Genes assigned to this bin (1):
- GWHGASIY038501
